Vibrio_splendidus_S52_bc47_testmultiplegenomes (TheMEMOLab/SalmonMicrobialGenomeAtlas_SMGA): Porphyrin and chlorophyll metabolism
Organism: Vibrio splendidus
25 reactions and 23 genes.
The model file names no subsystems; reactions are grouped by the subsystem or pathway that their identifiers have in BiGG, VMH, KEGG or MetaCyc, so a group may be only a fragment of its pathway.

- 2 5-Amino-4-oxopentanoate -> 2 H2O + H+ + Porphobilinogen in the cytosol. 5 aminolevulinate hydro lyase adding 5 aminolevulinate and cyclizing porphobilinogen forming (EC 4.2.1.24), encoded by Vibrio_splendidus_S52_bc47__testmultiplegenomes.RAST.CDS.980.
- H2O + 4 Porphobilinogen -> 4 Ammonium + Hydroxymethylbilane in the cytosol. porphobilinogen 4 2 carboxyethyl 3 carboxymethylpyrrol 2 ylmethyltransferase hydrolysing (EC 2.5.1.61, 4.3.1.8), encoded by Vibrio_splendidus_S52_bc47__testmultiplegenomes.RAST.CDS.1146.
- Hydroxymethylbilane <-> H2O + Uroporphyrinogen III in the cytosol. Hydroxymethylbilane hydro lyasecyclizing (EC 4.2.1.75), encoded by Vibrio_splendidus_S52_bc47__testmultiplegenomes.RAST.CDS.1145.
- 4 H+ + Uroporphyrinogen III -> 4 CO2 + Coproporphyrinogen III in the cytosol. Uroporphyrinogen III carboxy lyase (EC 4.1.1.37), encoded by Vibrio_splendidus_S52_bc47__testmultiplegenomes.RAST.CDS.1216.
- 2 H+ + O2 + Coproporphyrinogen III -> 2 H2O + 2 CO2 + Protoporphyrinogen IX in the cytosol. Coproporphyrinogen oxygen oxidoreductasedecarboxylating (EC 1.3.3.3), encoded by Vibrio_splendidus_S52_bc47__testmultiplegenomes.RAST.CDS.1105.
- 2 S-Adenosyl-L-methionine + Coproporphyrinogen III -> 2 CO2 + 2 L-Methionine + Protoporphyrinogen IX + 2 5'-Deoxyadenosine in the cytosol. coproporphyrinogen III S adenosyl L methionine oxidoreductasedecarboxylating (EC 1.3.98.3, 1.3.99.22), encoded by Vibrio_splendidus_S52_bc47__testmultiplegenomes.RAST.CDS.970.
- ATP + Cob(I)alamin -> Inorganic triphosphate + Adenosylcobalamin in the cytosol. ATP cobIalamin Co beta adenosyltransferase (EC 2.5.1.17), encoded by Vibrio_splendidus_S52_bc47__testmultiplegenomes.RAST.CDS.3888 or (Vibrio_splendidus_S52_bc47__testmultiplegenomes.RAST.CDS.2045 or Vibrio_splendidus_S52_bc47__testmultiplegenomes.RAST.CDS.4330).
- N1-(alpha-D-ribosyl)-5,6-dimethylbenzimidazole + Adenosine-GDP-cobinamide <-> H+ + GMP + Adenosylcobalamin in the cytosol. R05223 (EC 2.7.8.26), encoded by Vibrio_splendidus_S52_bc47__testmultiplegenomes.RAST.CDS.2792.
- 5-Amino-4-oxopentanoate <-> L-Glutamate 1-semialdehyde in the cytosol. S 4 Amino 5 oxopentanoate 4 5 aminomutase (EC 5.4.3.8), encoded by Vibrio_splendidus_S52_bc47__testmultiplegenomes.RAST.CDS.1621.
- 2 H+ + Siroheme <-> Fe2+ + Sirohydrochlorin in the cytosol. S Adenosyl L methionine uroporphyrin III C methyltransferase (EC 4.99.1.4), encoded by Vibrio_splendidus_S52_bc47__testmultiplegenomes.RAST.CDS.2480.
- Fe2+ + Protoporphyrin <-> 2 H+ + Protoheme in the cytosol. protoheme ferro lyase protoporphyrin forming (EC 4.99.1.1), encoded by Vibrio_splendidus_S52_bc47__testmultiplegenomes.RAST.CDS.1879.
- H2O + Protoheme + Farnesyl diphosphate -> H+ + Diphosphate + Heme O in the cytosol. protoheme IX farnesyltransferase (EC 2.5.1.-), encoded by Vibrio_splendidus_S52_bc47__testmultiplegenomes.RAST.CDS.4722 or Vibrio_splendidus_S52_bc47__testmultiplegenomes.RAST.CDS.40.
- Nicotinamide adenine dinucleotide + Dihydrosirohydrochlorin <-> 2 H+ + Nicotinamide adenine dinucleotide - reduced + Sirohydrochlorin in the cytosol. S Adenosyl L methionine uroporphyrin III C methyltransferase (EC 1.3.1.76), encoded by Vibrio_splendidus_S52_bc47__testmultiplegenomes.RAST.CDS.2480.
- Nicotinate D-ribonucleotide + 5,6-Dimethylbenzimidazole <-> H+ + Nicotinate + N1-(5-Phospho-alpha-D-ribosyl)-5,6-dimethylbenzimidazole in the cytosol. Nicotinate nucleotide dimethylbenzimidazole phospho D ribosyltransferase (EC 2.4.2.21), encoded by Vibrio_splendidus_S52_bc47__testmultiplegenomes.RAST.CDS.2793.
- H2O + N1-(5-Phospho-alpha-D-ribosyl)-5,6-dimethylbenzimidazole -> Phosphate + N1-(alpha-D-ribosyl)-5,6-dimethylbenzimidazole in the cytosol. R04594 (EC 3.1.3.73), encoded by Vibrio_splendidus_S52_bc47__testmultiplegenomes.RAST.CDS.2790.
- 4 H+ + Uroporphyrinogen I(8-) -> 4 CO2 + Coproporphyrinogen I in the cytosol. Uroporphyrinogen I carboxy lyase (EC 4.1.1.37), encoded by Vibrio_splendidus_S52_bc47__testmultiplegenomes.RAST.CDS.1216.
- ATP + H+ + Cob(I)yrinate a,c diamide -> Inorganic triphosphate + Adenosyl cobyrinate diamide in the cytosol. ATP cobIyrinic acid a c diamide Cobeta adenosyltransferase (EC 2.5.1.17), encoded by Vibrio_splendidus_S52_bc47__testmultiplegenomes.RAST.CDS.3888 or (Vibrio_splendidus_S52_bc47__testmultiplegenomes.RAST.CDS.2045 or Vibrio_splendidus_S52_bc47__testmultiplegenomes.RAST.CDS.4330).
- 4 ATP + 4 H2O + 4 L-Glutamine + Adenosyl cobyrinate diamide -> 4 H+ + 4 ADP + 4 Phosphate + 4 L-Glutamate + Adenosyl-cobyric acid in the cytosol. R05225 (EC 6.3.5.10), encoded by Vibrio_splendidus_S52_bc47__testmultiplegenomes.RAST.CDS.3496.
- ATP + Adenosyl-cobyric acid + D-1-Aminopropan-2-ol O-phosphate -> H+ + ADP + Phosphate + Adenosyl cobinamide phosphate in the cytosol. adenosylcobyric acid R 1 aminopropan 2 yl phosphate ligase (EC 6.3.1.10), encoded by Vibrio_splendidus_S52_bc47__testmultiplegenomes.RAST.CDS.562.
- GTP + Adenosyl cobinamide phosphate -> H+ + Diphosphate + Adenosine-GDP-cobinamide in the cytosol. R05222 (EC 2.7.7.62), encoded by Vibrio_splendidus_S52_bc47__testmultiplegenomes.RAST.CDS.2791.
- ATP + Adenosyl-cobyric acid + 1-Aminopropan-2-ol -> H+ + ADP + Phosphate + Adenosyl cobinamide in the cytosol. adenosylcobyric acid R 1 aminopropan 2 ol ligase ADP forming (EC 6.3.1.10), encoded by Vibrio_splendidus_S52_bc47__testmultiplegenomes.RAST.CDS.562.
- ATP + Adenosyl cobinamide -> H+ + ADP + Adenosyl cobinamide phosphate in the cytosol. R05221 (EC 2.7.1.156), encoded by Vibrio_splendidus_S52_bc47__testmultiplegenomes.RAST.CDS.2791 or Vibrio_splendidus_S52_bc47__testmultiplegenomes.RAST.CDS.6.
- GTP + Adenosyl cobinamide -> H+ + GDP + Adenosyl cobinamide phosphate in the cytosol. R06558 (EC 2.7.1.156), encoded by Vibrio_splendidus_S52_bc47__testmultiplegenomes.RAST.CDS.2791 or Vibrio_splendidus_S52_bc47__testmultiplegenomes.RAST.CDS.6.
- ATP + H2O + Co2+ + Hydrogenobyrinate a,c diamide -> 2 H+ + ADP + Phosphate + Cob(II)yrinate a,c diamide in the cytosol. hydrogenobyrinic acid a c diamide cobalt cobalt ligase ADP forming (EC 6.6.1.2), encoded by Vibrio_splendidus_S52_bc47__testmultiplegenomes.RAST.CDS.3924 or Vibrio_splendidus_S52_bc47__testmultiplegenomes.RAST.CDS.3923.
- ATP + H+ + Cobinamide -> Inorganic triphosphate + Adenosyl cobinamide in the cytosol. ATP cobinamide Cobeta adenosyltransferase (EC 2.5.1.17), encoded by Vibrio_splendidus_S52_bc47__testmultiplegenomes.RAST.CDS.3888 or (Vibrio_splendidus_S52_bc47__testmultiplegenomes.RAST.CDS.2045 or Vibrio_splendidus_S52_bc47__testmultiplegenomes.RAST.CDS.4330).

Genes: Vibrio_splendidus_S52_bc47__testmultiplegenomes.RAST.CDS.980, Vibrio_splendidus_S52_bc47__testmultiplegenomes.RAST.CDS.1146, Vibrio_splendidus_S52_bc47__testmultiplegenomes.RAST.CDS.1879, Vibrio_splendidus_S52_bc47__testmultiplegenomes.RAST.CDS.3888, Vibrio_splendidus_S52_bc47__testmultiplegenomes.RAST.CDS.2045, Vibrio_splendidus_S52_bc47__testmultiplegenomes.RAST.CDS.4330, Vibrio_splendidus_S52_bc47__testmultiplegenomes.RAST.CDS.1621, Vibrio_splendidus_S52_bc47__testmultiplegenomes.RAST.CDS.2480, Vibrio_splendidus_S52_bc47__testmultiplegenomes.RAST.CDS.1145, Vibrio_splendidus_S52_bc47__testmultiplegenomes.RAST.CDS.1216, Vibrio_splendidus_S52_bc47__testmultiplegenomes.RAST.CDS.1105, Vibrio_splendidus_S52_bc47__testmultiplegenomes.RAST.CDS.2793, Vibrio_splendidus_S52_bc47__testmultiplegenomes.RAST.CDS.2790, Vibrio_splendidus_S52_bc47__testmultiplegenomes.RAST.CDS.2791, Vibrio_splendidus_S52_bc47__testmultiplegenomes.RAST.CDS.6, Vibrio_splendidus_S52_bc47__testmultiplegenomes.RAST.CDS.2792, Vibrio_splendidus_S52_bc47__testmultiplegenomes.RAST.CDS.3496, Vibrio_splendidus_S52_bc47__testmultiplegenomes.RAST.CDS.3924, Vibrio_splendidus_S52_bc47__testmultiplegenomes.RAST.CDS.3923, Vibrio_splendidus_S52_bc47__testmultiplegenomes.RAST.CDS.562, Vibrio_splendidus_S52_bc47__testmultiplegenomes.RAST.CDS.970, Vibrio_splendidus_S52_bc47__testmultiplegenomes.RAST.CDS.4722, Vibrio_splendidus_S52_bc47__testmultiplegenomes.RAST.CDS.40